Phosphatidylethanolamine biosynthesis in Salinisphaera shabanensis E1L3A

Class: Phospholipid metabolism. Proteins placed by automatic annotation (unreviewed entries).

Sub-pathway: phosphatidylethanolamine from CDP-diacylglycerol
Step 2 of 2: phosphatidylserine decarboxylase (EC 4.1.1.65). Genes: psd (SSPSH_002174, U2E4W7)
  a 1,2-diacyl-sn-glycero-3-phospho-L-serine + H(+) = a 1,2-diacyl-sn-glycero-3-phosphoethanolamine + CO2 [RHEA:20828]
